Organism: Aliivibrio wodanis. Proteins placed by automatic annotation (unreviewed entries).

Member: chorismate lyase (EC 4.1.3.40). Genes: ubiC (AWOD_I_2529, A0A090IW13)
  chorismate = 4-hydroxybenzoate + pyruvate [RHEA:16505]
Member: 4-hydroxybenzoate polyprenyltransferase (EC 2.5.1.39). Genes: ubiA (AWOD_I_2528, A0A090KM08)
  all-trans-octaprenyl diphosphate + 4-hydroxybenzoate = 4-hydroxy-3-(all-trans-octaprenyl)benzoate + diphosphate [RHEA:27782]
Member: 2-methoxy-6-polyprenyl-1,4-benzoquinol methylase (EC 2.1.1.201); demethylmenaquinone methyltransferase (EC 2.1.1.163). Genes: ubiE (AWOD_I_0045, A0A090ILP5)
  a 2-methoxy-6-(all-trans-polyprenyl)benzene-1,4-diol + S-adenosyl-L-methionine = a 5-methoxy-2-methyl-3-(all-trans-polyprenyl)benzene-1,4-diol + S-adenosyl-L-homocysteine + H(+) [RHEA:28286]
  a 2-demethylmenaquinol + S-adenosyl-L-methionine = a menaquinol + S-adenosyl-L-homocysteine + H(+) [RHEA:42640]
Member: 3-demethylubiquinol 3-O-methyltransferase (EC 2.1.1.64); 2-polyprenyl-6-hydroxyphenol methylase (EC 2.1.1.222). Genes: ubiG (AWOD_I_1516, A0A090IT84)
  a 3-demethylubiquinol + S-adenosyl-L-methionine = a ubiquinol + S-adenosyl-L-homocysteine + H(+) [RHEA:44380]
  a 3-(all-trans-polyprenyl)benzene-1,2-diol + S-adenosyl-L-methionine = a 2-methoxy-6-(all-trans-polyprenyl)phenol + S-adenosyl-L-homocysteine + H(+) [RHEA:31411]
Other members. Genes: ubiT (AWOD_I_0488, A0A090IK28), ubiB (AWOD_I_0047, A0A090IPB3), ubiD (AWOD_I_0062, A0A090IPD3), ubiU (AWOD_I_0486, A0A090IQJ6), ubiF (AWOD_I_0731, A0A090IRB4), AWOD_I_2181 (A0A090ISI3), ubiK (AWOD_I_2594, A0A090IW79), ubiJ (AWOD_I_0046, A0A090KET3), ubiV (AWOD_I_0485, A0A090KG18), ubiH (AWOD_I_2182, A0A090KL44)

Pathway: ubiquinone biosynthesis (cofactor biosynthesis) in Aliivibrio wodanis.
